Pyruvate metabolism - Actinobacillus arthritidis
KEGG pathway aart00620
Organism: Actinobacillus arthritidis (Prokaryotes > Bacteria > other Gammaproteobacteria > Actinobacillus)
Genes are placed on KEGG's reference pathway by orthology. The organism may not use every step.
Class: Metabolism > Carbohydrate metabolism

CAM (Crassulacean acid metabolism), dark (module M00168, complete in this genome)
1) Phosphoenolpyruvate + CO2 => Oxaloacetate. Orthophosphate + Oxaloacetate <=> H2O + Phosphoenolpyruvate + CO2 (R00345, EC 4.1.1.31). Catalysed by phosphoenolpyruvate carboxylase: ppc (NYR89_02265).
2) Oxaloacetate <=> (S)-Malate. (S)-Malate + NAD+ <=> Oxaloacetate + NADH + H+ (R00342, EC 1.1.1.37). Catalysed by malate dehydrogenase: mdh (NYR89_00260).

Further reactions
  Pyruvate + Thiamin diphosphate => 2-(alpha-Hydroxyethyl)thiamine diphosphate. Pyruvate + Thiamin diphosphate <=> 2-(alpha-Hydroxyethyl)thiamine diphosphate + CO2 (R00014, EC 1.2.4.1). Catalysed by pyruvate dehydrogenase E1 component: aceE (NYR89_04055).
  2-(alpha-Hydroxyethyl)thiamine diphosphate + Enzyme N6-(lipoyl)lysine <=> [Dihydrolipoyllysine-residue acetyltransferase] S-acetyldihydrolipoyllysine + Thiamin diphosphate (R03270, EC 1.2.4.1). Catalysed by pyruvate dehydrogenase E1 component: aceE.
  (S)-Malate <=> Pyruvate + CO2. (S)-Malate + NADP+ <=> Pyruvate + CO2 + NADPH + H+ (R00216, EC 1.1.1.40). Catalysed by malate dehydrogenase (oxaloacetate-decarboxylating)(NADP+): NYR89_04280.
  Acetyl phosphate <=> Acetate. ATP + Acetate <=> ADP + Acetyl phosphate (R00315, EC 2.7.2.1). Catalysed by acetate kinase: NYR89_03540.
  Phosphoenolpyruvate => Pyruvate. ATP + Pyruvate <=> ADP + Phosphoenolpyruvate (R00200, EC 2.7.1.40). Catalysed by pyruvate kinase: pyk (NYR89_01415).
  Acetyl phosphate => Acetate. Acetyl phosphate + H2O <=> Acetate + Orthophosphate (R00317, EC 3.6.1.7). Catalysed by acylphosphatase: NYR89_00540.
  Acetyl-CoA => Malonyl-CoA. ATP + Acetyl-CoA + HCO3- <=> ADP + Orthophosphate + Malonyl-CoA (R00742, EC 6.4.1.2). Catalysed by acetyl-CoA carboxylase, biotin carboxylase subunit: accC (NYR89_10755); acetyl-CoA carboxylase carboxyl transferase subunit alpha: accA (NYR89_09795).
  Oxaloacetate <=> Phosphoenolpyruvate. ATP + Oxaloacetate <=> ADP + Phosphoenolpyruvate + CO2 (R00341, EC 4.1.1.49). Catalysed by phosphoenolpyruvate carboxykinase (ATP): pckA (NYR89_02550).
  Phosphoenolpyruvate => Pyruvate. Nucleoside triphosphate + Pyruvate <=> NDP + Phosphoenolpyruvate (R02320, EC 2.7.1.40). Catalysed by pyruvate kinase: pyk.
  Oxaloacetate => Pyruvate. Oxaloacetate + 2 Sodium cation <=> Pyruvate + CO2 + 2 Sodium cation (R12212, EC 7.2.4.2). Catalysed by oxaloacetate decarboxylase (Na+ extruding) subunit gamma: NYR89_10490; carboxybiotin decarboxylase: NYR89_10480.
  Fumarate => Succinate. Quinone + Succinate <=> Hydroquinone + Fumarate (R02164, EC 1.3.5.1). Catalysed by succinate dehydrogenase iron-sulfur subunit: NYR89_09675; succinate dehydrogenase subunit C: frdC (NYR89_09680); succinate dehydrogenase subunit D: frdD (NYR89_09685).
  (S)-Malate <=> Oxaloacetate. (S)-Malate + FAD <=> Oxaloacetate + FADH2 (R01257, EC 1.1.5.4). Catalysed by malate dehydrogenase (quinone): mqo (NYR89_09930).
  Ethanol <=> Acetaldehyde. Ethanol + NADP+ <=> Acetaldehyde + NADPH + H+ (R00746, EC 1.1.1.2). Catalysed by alcohol dehydrogenase (NADP+): NYR89_07150.
  Acetaldehyde <=> Acetate. Acetaldehyde + NAD+ + H2O <=> Acetate + NADH + H+ (R00710, EC 1.2.1.3). Catalysed by aldehyde dehydrogenase (NAD+): NYR89_07065.
  Ethanol <=> Acetaldehyde. Ethanol + NAD+ <=> Acetaldehyde + NADH + H+ (R00754, EC 1.1.1.1). Catalysed by S-(hydroxymethyl)glutathione dehydrogenase / alcohol dehydrogenase: NYR89_06175.
  (R)-S-Lactoylglutathione => (R)-Lactate. (R)-S-Lactoylglutathione + H2O <=> Glutathione + (R)-Lactate (R01736, EC 3.1.2.6). Catalysed by hydroxyacylglutathione hydrolase: gloB (NYR89_04775), NYR89_06320.
  (R)-S-Lactoylglutathione <=> Methylglyoxal. (R)-S-Lactoylglutathione <=> Glutathione + Methylglyoxal (R02530, EC 4.4.1.5). Catalysed by lactoylglutathione lyase: gloA (NYR89_00970).

Modules complete in this genome
  CAM (Crassulacean acid metabolism), dark (M00168)
